Target: M0RBU2
Organism: Rattus norvegicus (translated from human by orthology)
Evidence: text mining, prediction, high-throughput screens or automatic expansion of pathway diagrams; not curated as such by hand
Identifier: M0RBU2

Text-mined or predicted regulation:
1. Transcription factors without a cited paper, each regulates transcription of M0RBU2: Mitf [PAZAR, DoRothEA confidence D]